# Protein processing in endoplasmic reticulum - Theropithecus gelada (gelada)
KEGG pathway tge04141
Organism: Theropithecus gelada (gelada) (Eukaryotes > Animals > Mammals > Primates)
Projected from a reference pathway through KEGG orthologs, so not all of it need apply to this organism.
Class: Genetic Information Processing > Folding, sorting and degradation

The endoplasmic reticulum (ER) is a subcellular organelle where proteins are folded with the help of lumenal chaperones. Newly synthesized peptides enter the ER via the sec61 pore and are glycosylated. Correctly folded proteins are packaged into transport vesicles that shuttle them to the Golgi complex. Misfolded proteins are retained within the ER lumen in complex with molecular chaperones. Proteins that are terminally misfolded bind to BiP and are directed toward degradation through the proteasome in a process called ER-associated degradation (ERAD). Accumulation of misfolded proteins in the ER causes ER stress and activates a signaling pathway called the unfolded protein response (UPR). In certain severe situations, however, the protective mechanisms activated by the UPR are not sufficient to restore normal ER function and cells die by apoptosis.

Interactions and regulation (reference wiring, genes placed by orthology)
* SEC13/SEC31A/SEC31B binds SEC23A group (SEC23A, SEC23B, SEC24D, SEC24B, SEC24A, SEC24C) and SAR1B/SAR1A.
* PREB/112636029 [PREB] activates SAR1B/SAR1A.
* ERO1A/ERO1B activates P4HB group (P4HB, PDIA4, PDIA6, ERP29, TXNDC5).
* BCAP31 binds the complex of SSR1 group (SSR1, SSR2, SSR3, SSR4) + SEC61A1 group (SEC61A1, SEC61A2, SEC61B, SEC61G).
* SVIP inhibits UBXN1 group (UBXN1, UBXN4, UBXN2A, UBXN6, UBXN8, NSFL1C) and NPLOC4.
* SVIP binds VCP.
* UBXN1 group binds VCP.
* NPLOC4 binds VCP and UFD1.
* EIF2AK3 phosphorylates EIF2S1.
* EIF2AK3 activates NFE2L2.
* EIF2S1 activates ATF4.
* ATF4 activates DDIT3 and PPP1R15A.
* PPP1R15A inhibits EIF2S1 by dephosphorylation.
* DDIT3 inhibits BCL2.
* NFE2L2 activates DDIT3.
* WFS1 inhibits ATF6/ATF6B.
* ATF6/ATF6B activates DDIT3.
* ERN1 activates TRAF2 and XBP1.
* TRAF2 activates MAP3K5.
* MAP3K5 activates MAP2K7.
* MAP2K7 activates MAPK10/MAPK9/MAPK8.
* XBP1 activates DDIT3.
* BCL2 inhibits BAX/BAK1.
* BAX/BAK1 activates CAPN1/CAPN2.
* CAPN1/CAPN2 activates 112605952 [CASP12].

Genes
* PREB (112604595): prolactin regulatory element-binding protein isoform X1 [K14003]
* DNAJC5G (112604718): dnaJ homolog subfamily C member 5G [K09525]
* UBXN2A (112604785): UBX domain-containing protein 2A isoform X1 [K24349]
* MOGS (112604892): mannosyl-oligosaccharide glucosidase isoform X1 [K01228; EC 3.2.1.106]
* PDIA6 (112605027): protein disulfide-isomerase A6 isoform X1 [K09584; EC 5.3.4.1]
* EIF2AK3 (112605118): eukaryotic translation initiation factor 2-alpha kinase 3 isoform X1 [K08860; EC 2.7.11.1]
* CAPN1 (112605622): calpain-1 catalytic subunit isoform X1 [K01367; EC 3.4.22.52]
* HSPA8 (112605795): heat shock cognate 71 kDa protein isoform X1 [K03283]
* GANAB (112605828): neutral alpha-glucosidase AB [K05546; EC 3.2.1.207]
* 112605952: caspase 12 [K04741; EC 3.4.22.-]
* TMEM258 (112606129): transmembrane protein 258 isoform X1 [K26502]
* CRYAB (112606166): alpha-crystallin B chain isoform X1 [K09542]
* DDOST (112606268): dolichyl-diphosphooligosaccharide--protein glycosyltransferase 48 kDa subunit isoform X1 [K12670]
* STT3A (112606273): dolichyl-diphosphooligosaccharide--protein glycosyltransferase subunit STT3A isoform X1 [K07151; EC 2.4.99.18]
* SYVN1 (112606312): E3 ubiquitin-protein ligase synoviolin isoform X1 [K10601; EC 2.3.2.27]
* KRTCAP2 (112606339): keratinocyte-associated protein 2 isoform X1 [K28202]
* UBQLN3 (112606536): ubiquilin-3 [K04523]
* UBXN1 (112606713): UBX domain-containing protein 1 isoform X1 [K24348]
* SVIP (112607043): small VCP/p97-interacting protein isoform X1 [K14014]
* HYOU1 (112607129): hypoxia up-regulated protein 1 isoform X1 [K09486]
* VCP (112607814): transitional endoplasmic reticulum ATPase isoform X1 [K13525]
* RAD23B (112607839): UV excision repair protein RAD23 homolog B isoform X1 [K10839]
* PLAA (112607869): phospholipase A-2-activating protein isoform X1 [K14018]
* UBQLN1 (112607878): ubiquilin-1 isoform X1 [K04523]
* MAN1B1 (112607962): endoplasmic reticulum mannosyl-oligosaccharide 1,2-alpha-mannosidase isoform X1 [K23741; EC 3.2.1.209]
* TRAF2 (112608018): TNF receptor-associated factor 2 [K03173; EC 2.3.2.27]
* 112608124: heat shock cognate 71 kDa protein-like isoform X1 [K03283]
* BAG1 (112608453): BAG family molecular chaperone regulator 1 [K09555]
* MAN1C1 (112608522): mannosyl-oligosaccharide 1,2-alpha-mannosidase IC [K01230; EC 3.2.1.113]
* HSPA5 (112608599): endoplasmic reticulum chaperone BiP [K09490; EC 5.6.1.10]
* SEC61B (112608625): protein transport protein Sec61 subunit beta isoform X1 [K09481]
* DNAJA1 (112608643): dnaJ homolog subfamily A member 1 [K09502]
* NPLOC4 (112609094): nuclear protein localization protein 4 homolog [K14015]
* ERN1 (112609113): serine/threonine-protein kinase/endoribonuclease IRE1 [K08852; EC 2.7.11.1, 3.1.26.-]
* HSPA6 (112609472): LOW QUALITY PROTEIN: heat shock 70 kDa protein 6 [K03283]
* DERL2 (112609776): derlin-2 isoform X1 [K13989]
* UBE2G1 (112609822): ubiquitin-conjugating enzyme E2 G1 [K10575; EC 2.3.2.23]
* P4HB (112610233): protein disulfide-isomerase isoform X1 [K09580; EC 5.3.4.1]
* HSPH1 (112610634): heat shock protein 105 kDa isoform X1 [K09485]
* DNAJC3 (112610865): dnaJ homolog subfamily C member 3 [K09523]
* UGGT2 (112610992): UDP-glucose:glycoprotein glucosyltransferase 2 [K11718; EC 2.4.1.-]
* LMAN1 (112611352): protein ERGIC-53 [K10080]
* BCL2 (112611529): apoptosis regulator Bcl-2 isoform X1 [K02161]
* PPP1R15A (112612218): protein phosphatase 1 regulatory subunit 15A isoform X1 [K14019]
* PRKCSH (112612236): glucosidase 2 subunit beta isoform X1 [K08288]
* UBXN6 (112612242): UBX domain-containing protein 6 [K14011]
* HSPBP1 (112612564): hsp70-binding protein 1 isoform X1 [K09562]
* CALR (112612583): LOW QUALITY PROTEIN: calreticulin [K08057]
* RAD23A (112612584): UV excision repair protein RAD23 homolog A isoform X1 [K10839]
* MAP2K7 (112613256): dual specificity mitogen-activated protein kinase kinase 7 isoform X1 [K04431; EC 2.7.12.2]
* DNAJB1 (112613495): dnaJ homolog subfamily B member 1 isoform X1 [K09507]
* BAX (112613606): apoptosis regulator BAX isoform X1 [K02159]
* HERPUD1 (112613760): homocysteine-responsive endoplasmic reticulum-resident ubiquitin-like domain member 1 protein isoform X1 [K14027]
* STUB1 (112613782): E3 ubiquitin-protein ligase CHIP isoform X1 [K09561; EC 2.3.2.27]
* MBTPS1 (112613912): membrane-bound transcription factor site-1 protease [K08653; EC 3.4.21.112]
* DNAJA2 (112614249): dnaJ homolog subfamily A member 2 [K09503]
* AMFR (112614262): E3 ubiquitin-protein ligase AMFR isoform X1 [K10636; EC 2.3.2.36]
* BCAP31 (112615092): B-cell receptor-associated protein 31 isoform X1 [K14009]
* SSR4 (112615105): translocon-associated protein subunit delta isoform X1 [K04571]
* MAGT1 (112615423): magnesium transporter protein 1 [K19478]
* ATXN3L (112615605): ataxin-3-like protein isoform X1 [K11863; EC 3.4.22.-]
* MBTPS2 (112615897): membrane-bound transcription factor site-2 protease isoform X1 [K07765; EC 3.4.24.85]
* UBQLN2 (112616239): ubiquilin-2 isoform X1 [K04523]
* EDEM1 (112617294): ER degradation-enhancing alpha-mannosidase-like protein 1 [K10084]
* SSR3 (112618188): translocon-associated protein subunit gamma isoform X1 [K13251]
* SEC13 (112618229): protein SEC13 homolog isoform X1 [K14004]
* SEC62 (112618258): translocation protein SEC62 [K12275]
* STT3B (112618540): dolichyl-diphosphooligosaccharide--protein glycosyltransferase subunit STT3B [K07151; EC 2.4.99.18]
* NGLY1 (112618585): peptide-N(4)-(N-acetyl-beta- glucosaminyl)asparagine amidase isoform X1 [K01456; EC 3.5.1.52]
* SEC61A1 (112618766): protein transport protein Sec61 subunit alpha isoform X1 [K10956]
* CAPN2 (112619114): calpain-2 catalytic subunit isoform X1 [K03853; EC 3.4.22.53]
* RPN1 (112619591): dolichyl-diphosphooligosaccharide--protein glycosyltransferase subunit 1 [K12666]
* DNAJB11 (112619660): dnaJ homolog subfamily B member 11 [K09517]
* UBE2D4 (112620052): ubiquitin-conjugating enzyme E2 D4 isoform X1 [K06689; EC 2.3.2.23]
* CUL1 (112620234): cullin-1 isoform X1 [K03347]
* PDIA4 (112620337): protein disulfide-isomerase A4 isoform X1 [K09582; EC 5.3.4.1]
* UBE2G2 (112620674): ubiquitin-conjugating enzyme E2 G2 isoform X1 [K04555; EC 2.3.2.23]
* SEC61G (112620846): protein transport protein Sec61 subunit gamma [K07342]
* CRYAA (112621286): crystallin, alpha A [K09541]
* ATF6B (112622249): cyclic AMP-dependent transcription factor ATF-6 beta isoform X1 [K09049]
* BAG2 (112622264): BAG family molecular chaperone regulator 2 isoform X1 [K09556]
* SEC63 (112622707): translocation protein SEC63 homolog [K09540]
* UBE2J1 (112622796): ubiquitin-conjugating enzyme E2 J1 isoform X1 [K10578; EC 2.3.2.23]
* BAK1 (112622824): bcl-2 homologous antagonist/killer isoform X1 [K14021]
* RNF5 (112623226): E3 ubiquitin-protein ligase RNF5 [K10666; EC 2.3.2.27]
* MAP3K5 (112623422): mitogen-activated protein kinase kinase kinase 5 [K04426; EC 2.7.11.25]
* TXNDC5 (112623445): thioredoxin domain-containing protein 5 isoform X1 [K13984; EC 5.3.4.1]
* PRKN (112623531): E3 ubiquitin-protein ligase parkin isoform X1 [K04556; EC 2.3.2.31]
* SSR1 (112623593): translocon-associated protein subunit alpha isoform X1 [K13249]
* HSP90AB1 (112623675): heat shock protein HSP 90-beta isoform X1 [K04079]
* MAN1A1 (112623731): mannosyl-oligosaccharide 1,2-alpha-mannosidase IA [K01230; EC 3.2.1.113]
* HSPA1B (112623761): heat shock 70 kDa protein 1B isoform X1 [K03283]
* 112623762: heat shock 70 kDa protein 1-like [K03283]
* SEC31A (112624235): protein transport protein Sec31A isoform X1 [K14005]
* UBE2D3 (112624442): ubiquitin-conjugating enzyme E2 D3 isoform X1 [K06689; EC 2.3.2.23]
* ERO1B (112624604): ERO1-like protein beta [K10976; EC 1.8.4.-]
* MAPK10 (112624632): mitogen-activated protein kinase 10 isoform X1 [K04440; EC 2.7.11.24]
* SEC24D (112624711): protein transport protein Sec24D isoform X1 [K14007]
* WFS1 (112624852): wolframin [K14020]
* TRAM1L1 (112624922): translocating chain-associated membrane protein 1-like 1 [K14010]
* 112625003: ubiquitin-conjugating enzyme E2 D2-like [K06689; EC 2.3.2.23]
* HSPA4L (112625062): heat shock 70 kDa protein 4L isoform X1 [K09485]
* SEC24B (112625100): protein transport protein Sec24B [K14007]
* UBE2J2 (112625421): ubiquitin-conjugating enzyme E2 J2 isoform X1 [K04554; EC 2.3.2.23]
* OSTC (112625504): oligosaccharyltransferase complex subunit OSTC isoform X1 [K26501]
* CANX (112625743): LOW QUALITY PROTEIN: calnexin [K08054]
* MARCHF6 (112625821): E3 ubiquitin-protein ligase MARCH6 isoform X1 [K10661; EC 2.3.2.27]
* SEC24A (112625884): protein transport protein Sec24A isoform X1 [K14007]
* SAR1B (112625885): GTP-binding protein SAR1b [K07953; EC 3.6.5.-]
* LMAN2 (112625996): vesicular integral-membrane protein VIP36 [K10082]
* SKP1 (112626075): S-phase kinase-associated protein 1 isoform X1 [K03094]
* UBQLN4 (112626176): ubiquilin-4 isoform X1 [K04523]
* SSR2 (112626202): translocon-associated protein subunit beta isoform X1 [K13250]
* MAPK9 (112626308): mitogen-activated protein kinase 9 isoform X1 [K04440; EC 2.7.11.24]
* ATF6 (112626309): cyclic AMP-dependent transcription factor ATF-6 alpha [K09054]
* SIL1 (112626615): nucleotide exchange factor SIL1 [K14001]
* UBE2D2 (112626627): ubiquitin-conjugating enzyme E2 D2 isoform X1 [K06689; EC 2.3.2.23]
* UBE4B (112626853): ubiquitin conjugation factor E4 B isoform X1 [K10597; EC 2.3.2.27]
* 112627417: ubiquitin-conjugating enzyme E2 D3 [K06689; EC 2.3.2.23]
* PDIA3 (112627423): protein disulfide-isomerase A3 [K08056; EC 5.3.4.1]
* HSP90AA1 (112628278): heat shock protein HSP 90-alpha [K04079]
* SEC23A (112628559): protein transport protein Sec23A isoform X1 [K14006]
* ATXN3 (112628572): ataxin-3 isoform X1 [K11863; EC 3.4.22.-]
* DAD1 (112628666): dolichyl-diphosphooligosaccharide--protein glycosyltransferase subunit DAD1 [K12668]
* SEL1L (112628704): protein sel-1 homolog 1 [K14026]
* ERO1A (112629018): ERO1-like protein alpha [K10950; EC 1.8.4.-]
* EIF2S1 (112629021): eukaryotic translation initiation factor 2 subunit 1 [K03237]
* SELENOS (112629253): selenoprotein S [K14025]
* YOD1 (112629263): ubiquitin thioesterase OTU1 [K13719; EC 3.1.2.-]
* 112629733: calreticulin [K08057]
* DERL1 (112629835): derlin-1 isoform X1 [K11519]
* TRAM1 (112629850): translocating chain-associated membrane protein 1 isoform X1 [K14010]
* 112629965: ataxin-3 [K11863; EC 3.4.22.-]
* TUSC3 (112630064): tumor suppressor candidate 3 isoform X1 [K19478]
* UBXN8 (112630234): UBX domain-containing protein 8 isoform X1 [K24351]
* DNAJC5B (112630394): dnaJ homolog subfamily C member 5B [K09525]
* SAR1A (112630960): GTP-binding protein SAR1a [K07953; EC 3.6.5.-]
* SEC31B (112630966): protein transport protein Sec31B [K14005]
* SEC24C (112631233): protein transport protein Sec24C isoform X1 [K14007]
* MAPK8 (112631631): mitogen-activated protein kinase 8 isoform X1 [K04440; EC 2.7.11.24]
* DNAJB12 (112631636): dnaJ homolog subfamily B member 12 isoform X1 [K09518]
* MAN1A2 (112631776): mannosyl-oligosaccharide 1,2-alpha-mannosidase IB isoform X1 [K01230; EC 3.2.1.113]
* DNAJC1 (112631860): dnaJ homolog subfamily C member 1 [K09521]
* SEC61A2 (112631904): protein transport protein Sec61 subunit alpha isoform X1 [K10956]
* UBE2D1 (112632046): ubiquitin-conjugating enzyme E2 D1 isoform X1 [K06689; EC 2.3.2.23]
* UFD1 (112632534): ubiquitin recognition factor in ER-associated degradation protein 1 isoform X1 [K14016]
* ATF4 (112632664): cyclic AMP-dependent transcription factor ATF-4 isoform X1 [K04374]
* SEC23B (112632725): protein transport protein Sec23B isoform X1 [K14006]
* DNAJC5 (112632738): dnaJ homolog subfamily C member 5 isoform X1 [K09525]
* XBP1 (112632740): LOW QUALITY PROTEIN: X-box-binding protein 1 [K09027]
* RRBP1 (112632743): ribosome-binding protein 1 isoform X1 [K14000]
* FBXO2 (112632813): F-box only protein 2 isoform X1 [K10099]
* NSFL1C (112632887): NSFL1 cofactor p47 isoform X1 [K14012]
* SEL1L2 (112632933): protein sel-1 homolog 2 isoform X1 [K14026]
* RNF185 (112632981): E3 ubiquitin-protein ligase RNF185 isoform X1 [K10666; EC 2.3.2.27]
* EDEM2 (112633031): ER degradation-enhancing alpha-mannosidase-like protein 2 isoform X1 [K10085]
* RPN2 (112633475): dolichyl-diphosphooligosaccharide--protein glycosyltransferase subunit 2 isoform X1 [K12667]
* RBX1 (112633503): E3 ubiquitin-protein ligase RBX1 isoform X1 [K03868; EC 2.3.2.32]
* DERL3 (112633780): derlin-3 isoform X1 [K13989]
* DDIT3 (112634041): DNA damage-inducible transcript 3 protein isoform X1 [K04452]
* OS9 (112634054): protein OS-9 isoform X1 [K10088]
* CKAP4 (112634154): cytoskeleton-associated protein 4 [K13999]
* FBXO6 (112634398): F-box only protein 6 [K10100]
* HSP90B1 (112634742): endoplasmin [K09487]
* ERP29 (112635565): endoplasmic reticulum resident protein 29 isoform X1 [K09586]
* UBXN4 (112635801): UBX domain-containing protein 4 [K24348]
* DNAJC10 (112635958): dnaJ homolog subfamily C member 10 isoform X1 [K09530; EC 1.8.4.-]
* 112636029: prolactin regulatory element-binding protein [K14003]
* UGGT1 (112636216): UDP-glucose:glycoprotein glucosyltransferase 1 [K11718; EC 2.4.1.-]
* 112636485: heat shock cognate 71 kDa protein-like isoform X1 [K03283]
* NFE2L2 (112636618): nuclear factor erythroid 2-related factor 2 isoform X1 [K05638]
* EDEM3 (112636620): ER degradation-enhancing alpha-mannosidase-like protein 3 isoform X1 [K10086]
* DNAJB2 (112636731): dnaJ homolog subfamily B member 2 isoform X1 [K09508]
* ERLEC1 (112636955): endoplasmic reticulum lectin 1 isoform X1 [K14008]

Compounds on the reference map, across all species
Calcium cation; (Glc)3 (GlcNAc)2 (Man)9 (Asn)1; (Glc)1 (GlcNAc)2 (Man)9 (Asn)1; (GlcNAc)2 (Man)9 (Asn)1; (GlcNAc)2 (Man)5 (Asn)1; (GlcNAc)2 (Man)8 (Asn)1

Related pathways
* N-Glycan biosynthesis; Proteasome; Protein export; Apoptosis; Type II diabetes mellitus; Alzheimer disease; Parkinson disease; Prion disease
